# Styrene degradation - Hartmannibacter diazotrophicus
KEGG pathway hdi00643
Organism: Hartmannibacter diazotrophicus (Prokaryotes > Bacteria > Alphaproteobacteria > Hartmannibacter)
Projected from a reference pathway through KEGG orthologs, so not all of it need apply to this organism.
Class: Metabolism > Xenobiotics biodegradation and metabolism

## Reactions
* Acrylic acid => Propenoyl-CoA. Acetyl-CoA + Acrylic acid <=> Acetate + Propenoyl-CoA (R05509, EC 2.8.3.12). Catalysed by glutaconate CoA-transferase, subunit A: catI (HDIA_0299); glutaconate CoA-transferase, subunit B: catJ (HDIA_0300).
* Lactoyl-CoA => (S)-Lactate. Lactoyl-CoA + Acetate <=> (S)-Lactate + Acetyl-CoA (R05508, EC 2.8.3.1). Catalysed by propionate CoA-transferase: ydiF (HDIA_1070).
* Acrylonitrile => Acrylamide. Acrylamide <=> Acrylonitrile + H2O (R05379, EC 4.2.1.84). Catalysed by nitrile hydratase subunit alpha: nhhA (HDIA_2652), HDIA_3230; nitrile hydratase subunit beta: nthB (HDIA_2651), HDIA_3229.
* Acrylamide => Acrylic acid. Acrylic acid + Ammonia <=> Acrylamide + H2O (R05551, EC 3.5.1.4). Catalysed by amidase: nylA_1 (HDIA_0237), gatA_5 (HDIA_3085), gatA_6 (HDIA_3260), gatA_7 (HDIA_3589), nylA_2 (HDIA_3694).
* 3-Vinylcatechol => 2-Hydroxy-6-oxoocta-2,4,7-trienoate. 3-Vinylcatechol + Oxygen <=> 2-Hydroxy-6-oxoocta-2,4,7-trienoate (R05404, EC 1.13.11.2). Catalysed by catechol 2,3-dioxygenase: catE (HDIA_3050).
* Phenylacetonitrile => 2-Phenylacetamide. Phenylacetonitrile + H2O <=> 2-Phenylacetamide (R07854, EC 4.2.1.84). Catalysed by nitrile hydratase subunit alpha: nhhA, HDIA_3230; nitrile hydratase subunit beta: nthB, HDIA_3229.
* 2-Phenylacetamide => Phenylacetic acid. 2-Phenylacetamide + H2O <=> Phenylacetic acid + Ammonia (R02540, EC 3.5.1.4). Catalysed by amidase: nylA_1, gatA_5, gatA_6, gatA_7, nylA_2.
* Phenylacetonitrile => Phenylacetic acid. Phenylacetonitrile + 2 H2O <=> Phenylacetic acid + Ammonia (R07855, EC 3.5.5.1). Catalysed by nitrilase: nitA (HDIA_3574).

## Other genes on the map
* amdA_1 (HDIA_2107): Acetamidase
